Fatty acid beta-oxidation in Marinomonas posidonica IVIA-Po-181

Class: Lipid metabolism. Proteins placed by automatic annotation (unreviewed entries).

Member: acetyl-CoA C-acyltransferase (EC 2.3.1.16). Genes: fadA (Mar181_2191, F6CUB0)
  an acyl-CoA + acetyl-CoA = a 3-oxoacyl-CoA + CoA [RHEA:21564]
Member: 3-hydroxyacyl-CoA dehydrogenase (EC 1.1.1.35). Genes: Mar181_2192 (F6CUB1)
  a (3S)-3-hydroxyacyl-CoA + NAD(+) = a 3-oxoacyl-CoA + NADH + H(+) [RHEA:22432]
Other members. Genes: Mar181_1042 (F6CU39)
